3-phosphoinositide degradation in Chrysoparadoxa australica
Subsystem of phaeogem Chrysoparadoxa australica, a genome-scale metabolic model of Chrysoparadoxa australica. It holds 5 reactions and 24 genes.

- 1-phosphatidyl-1D-myo-inositol 3,4,5-trisphosphate + H2O => a 1-phosphatidyl-1D-myo-inositol 4,5-bisphosphate + phosphate in the cytosol. 1-phosphatidyl-1D-myo-inositol-3,4,5-trisphosphate 3-phosphohydrolase, encoded by (C_australica_Contig_649_2_2) or (C_australica_Contig_221_17_1) or (C_australica_Contig_361_6_2).
- a 1-phosphatidyl-1D-myo-inositol 4,5-bisphosphate + H2O => a 1-phosphatidyl-1D-myo-inositol 4-phosphate + phosphate in the cytosol. IP3 phosphatase, encoded by (C_australica_Contig_217_4_1) or (C_australica_Contig_205_3_1) or (C_australica_Contig_85_19_1) or (C_australica_Contig_2116_1_4) or (C_australica_Contig_470_4_2) or (C_australica_Contig_1822_1_14) or (C_australica_Contig_594_2_1) or (C_australica_Contig_66_13_1) or (C_australica_Contig_205_4_1) or (C_australica_Contig_205_2_1) or (C_australica_Contig_66_14_1 and C_australica_Contig_66_13_1) or (C_australica_Contig_355_14_1) or (C_australica_Contig_521_10_2) or (C_australica_Contig_42_3_2) or (C_australica_Contig_220_16_1).
- a 1-phosphatidyl-1D-myo-inositol 3-phosphate + H2O => a 1-phosphatidyl-1D-myo-inositol + phosphate in the cytosol. phosphatidylinositol-3-phosphatase, encoded by (C_australica_Contig_64_11_2) or (C_australica_Contig_842_8_1) or (C_australica_Contig_200_10_1) or (C_australica_Contig_310_9_2 and C_australica_Contig_1433_2_2) or (C_australica_Contig_1433_2_2) or (C_australica_Contig_66_13_1) or (C_australica_Contig_310_9_2) or (C_australica_Contig_66_14_1 and C_australica_Contig_66_13_1) or (C_australica_Contig_1822_1_14) or (C_australica_Contig_361_6_2) or (C_australica_Contig_2116_1_4) or (C_australica_Contig_845_11_1).
- 1-phosphatidyl-1D-myo-inositol 3,4,5-trisphosphate + H2O => a 1-phosphatidyl-1D-myo-inositol 3,4-bisphosphate + phosphate in the cytosol. phosphatidylinositol-3,4,5-trisphosphate 5-phosphatase, encoded by (C_australica_Contig_649_2_2) or (C_australica_Contig_205_3_1) or (C_australica_Contig_1822_1_14) or (C_australica_Contig_85_19_1) or (C_australica_Contig_205_4_1) or (C_australica_Contig_205_2_1) or (C_australica_Contig_220_16_1).
- a 1-phosphatidyl-1D-myo-inositol 3,4-bisphosphate + H2O => a 1-phosphatidyl-1D-myo-inositol 4-phosphate + phosphate in the cytosol. RXN-10947, encoded by (C_australica_Contig_221_17_1) or (C_australica_Contig_649_2_2) or (C_australica_Contig_361_6_2).